Organism: Saccharomonospora viridis DSM 43017, genome GCF_000023865.1 (Actinomycetota); 8 of 10 orthologous groups of one pathway present.

- ThrA, Homoserine dehydrogenase (COG0460; EC 1.1.1.3): SVIR_RS14640 (WP_015787286.1, 435 aa)
- MetC, Cystathionine gamma-synthase (COG0626; EC 2.5.1.48): SVIR_RS09305 (WP_015786244.1, 401 aa), SVIR_RS15580 (WP_015787469.1, 387 aa)
- MET2, Homoserine O-acetyltransferase (COG2021; EC 2.3.1.31): SVIR_RS06715 (WP_015785736.1, 377 aa)
- MET17, O-acetylhomoserine sulfhydrylase (COG2873; EC 2.5.1.49): SVIR_RS06710 (WP_015785735.1, 432 aa)
- MetE, Methionine synthase II (cobalamin-independent) (COG0620; EC 2.1.1.14): SVIR_RS04215 (WP_256212921.1, 354 aa), SVIR_RS17970 (WP_015787931.1, 373 aa)
- MetH1, Methionine synthase I (cobalamin-dependent), methyltransferase domain (COG0646; EC 2.1.1.13): SVIR_RS13190 (WP_041322886.1, 1182 aa)
- MetH2, Methionine synthase I, cobalamin-binding domain (COG1410; EC 2.1.1.13): SVIR_RS13190 (WP_041322886.1, 1182 aa)
- MetK, S-adenosylmethionine synthetase (COG0192; EC 2.5.1.6): SVIR_RS07620 (WP_015785913.1, 400 aa), SVIR_RS13200 (WP_015787000.1, 399 aa)
Not found in this genome: MetA (COG1897), MetK2 (COG1812)

Pathway or system: Methionine biosynthesis.
